Phytoene biosynthesis in Amycolatopsis acidiphila

Class: Carotenoid biosynthesis. Proteins placed by automatic annotation (unreviewed entries).

Other members. Genes: hpnD (FNH06_25870, A0A558A401), FNH06_18795 (A0A558A9F5)
